Organism: Brassica rapa
Source: MapMan bin assignment (PLAZA 5.0)

Genes assigned to this bin (16):
BraA03t10295Z, BraA09t38761Z, BraA08t33782Z, BraA06t27485Z, BraA01t00570Z, BraA04t18646Z, BraA06t23437Z, BraA03t12065Z, BraA08t32847Z, BraA03t15177Z, BraA09t35704Z, BraA02t05552Z, BraA09t36867Z, BraA06t26413Z, BraA09t37569Z, BraA09t37813Z

MapMan bin: Protein modification > phosphorylation > TKL protein kinase superfamily > G-Lectin protein kinase families > protein kinase (SD-2)
Identifier: 18.4.1.24.2
Parent bin: Protein modification > phosphorylation > TKL protein kinase superfamily > G-Lectin protein kinase families
